Pentose and glucuronate interconversions - Amphiprion ocellaris (clown anemonefish)
KEGG pathway aoce00040
Organism: Amphiprion ocellaris (clown anemonefish) (Eukaryotes > Animals > Fishes > other Teleostei)
The steps and any description are KEGG's general ones. This genome's genes are matched to them by orthology.
Class: Metabolism > Carbohydrate metabolism

## Glucuronate pathway (uronate pathway) (module M00014, complete in this genome)
(1) UDP-glucose <=> UDP-glucuronate. UDP-glucose + H2O + 2 NAD+ <=> UDP-glucuronate + 2 NADH + 2 H+ (R00286, EC 1.1.1.22). Catalysed by UDPglucose 6-dehydrogenase: ugdh (111583534).
(2) UDP-glucuronate <=> beta-D-Glucuronoside. UDP-glucuronate + ROH <=> UDP + beta-D-Glucuronoside (R01383, EC 2.4.1.17). Catalysed by glucuronosyltransferase: ugt5g1 (111562529), 111565959, 111565989, 111571303, 111571628, 111571637, 111571652, 111571828, 111572364, 111572424, 111572425, 111572426, 111572428, 111572429, 111572430, 111580316, 111580317, 111580318, 111580387, 111580425, ugt2b3 (111580426), 111587557, 111587619, 129347254.
(3) beta-D-Glucuronoside => D-Glucuronate. H2O + beta-D-Glucuronoside <=> D-Glucuronate + Alcohol (R01478, EC 3.2.1.31). Catalysed by beta-glucuronidase: gusb (111572718); klotho: kl (111588251).
(4) D-Glucuronate <=> L-Gulonate. L-Gulonate + NADP+ <=> D-Glucuronate + NADPH + H+ (R01481, EC 1.1.1.2). Catalysed by alcohol dehydrogenase (NADP+): akr1a1b (111576142), akr1a1a (111584853).
(5) L-Gulonate <=> 3-Dehydro-L-gulonate. L-Gulonate + NAD+ <=> 3-Dehydro-L-gulonate + NADH + H+ (R02640, EC 1.1.1.45). Catalysed by L-gulonate 3-dehydrogenase: cryl1 (111581663).
(6) 3-Dehydro-L-gulonate <=> L-Xylulose. Reaction R01905. No gene is listed for this step.
(7) L-Xylulose <=> Xylitol. Xylitol + NADP+ <=> L-Xylulose + NADPH + H+ (R01904, EC 1.1.1.10). Catalysed by L-xylulose reductase: dcxr (111565185).
(8) Xylitol <=> D-Xylulose. Xylitol + NAD+ <=> D-Xylulose + NADH + H+ (R01896, EC 1.1.1.14). Catalysed by L-iditol 2-dehydrogenase: sord (111572848).
(9) D-Xylulose <=> D-Xylulose 5-phosphate. ATP + D-Xylulose <=> ADP + D-Xylulose 5-phosphate (R01639, EC 2.7.1.17). Catalysed by xylulokinase: xylb (111581432).

## Further reactions
D-Glucose 1-phosphate => UDP-glucose. UTP + D-Glucose 1-phosphate <=> Diphosphate + UDP-glucose (R00289, EC 2.7.7.9). Catalysed by UTP--glucose-1-phosphate uridylyltransferase: 111583456, ugp2b (111585117).
D-Glucuronate <=> D-Glucuronate 1-phosphate. ATP + D-Glucuronate <=> ADP + D-Glucuronate 1-phosphate (R01476, EC 2.7.1.43). Catalysed by glucuronokinase: gkup (111580897).
Xylitol <=> D-Xylose. Xylitol + NADP+ <=> D-Xylose + NADPH + H+ (R01431, EC 1.1.1.21). Catalysed by aldehyde reductase: 111563385.
D-Xylose => D-Xylonolactone. D-Xylose + NADP+ <=> D-Xylonolactone + NADPH + H+ (R01430, EC 1.1.1.179). Catalysed by dihydrodiol dehydrogenase / D-xylose 1-dehydrogenase (NADP): dhdh.2 (111567618), 111571659.
D-Xylose <=> D-Xylulose (R01432, EC 5.3.1.5). Catalysed by xylose isomerase: 111569415.
D-Ribulose 5-phosphate <=> D-Xylulose 5-phosphate (R01529, EC 5.1.3.1). Catalysed by ribulose-phosphate 3-epimerase: rpe (111578969).
D-Ribulose <=> D-Ribulose 5-phosphate. ATP + D-Ribulose <=> ADP + D-Ribulose 5-phosphate (R01526, EC 2.7.1.47). Catalysed by D-ribulokinase: fggy (111587165).
L-Arabitol <=> L-Arabinose. L-Arabitol + NAD+ <=> L-Arabinose + NADH + H+ (R01758, EC 1.1.1.21). Catalysed by aldehyde reductase: 111563385.
L-Arabitol <=> L-Arabinose. L-Arabitol + NADP+ <=> L-Arabinose + NADPH + H+ (R01759, EC 1.1.1.21). Catalysed by aldehyde reductase: 111563385.
D-Ribitol 5-phosphate <=> CDP-ribitol. CTP + D-Ribitol 5-phosphate <=> Diphosphate + CDP-ribitol (R02921, EC 2.7.7.40). Catalysed by D-ribitol-5-phosphate cytidylyltransferase: crppa (111589041).

## Modules complete in this genome
Glucuronate pathway (uronate pathway) (M00014)
